Pathway: Phenylalanine, tyrosine and tryptophan biosynthesis - Candidatus Amoebophilus asiaticus
KEGG pathway aas00400
Organism: Candidatus Amoebophilus asiaticus (Prokaryotes > Bacteria > Bacteroidota > Amoebophilus)
Genes are placed on KEGG's reference pathway by orthology. The organism may not use every step.
Class: Metabolism > Amino acid metabolism

## Reactions
  Phenylpyruvate <=> L-Phenylalanine. L-Phenylalanine + 2-Oxoglutarate <=> Phenylpyruvate + L-Glutamate (R00694, EC 2.6.1.1). Catalysed by aspartate aminotransferase: Aasi_1427.
  3-(4-Hydroxyphenyl)pyruvate <=> L-Tyrosine. L-Tyrosine + 2-Oxoglutarate <=> 3-(4-Hydroxyphenyl)pyruvate + L-Glutamate (R00734, EC 2.6.1.1). Catalysed by aspartate aminotransferase: Aasi_1427.
